A KEGG organism pathway
Organism: Mycolicibacterium psychrotolerans (Prokaryotes > Bacteria > Actinomycetota > Mycolicibacterium)
Derived from the reference map by orthology, which does not show that the pathway is active here.

Reactions
* L-Selenocysteine => L-Alanine + Hydrogen selenide. L-Selenocysteine + Reduced acceptor <=> Hydrogen selenide + L-Alanine + Acceptor (R03599, EC 4.4.1.16). Catalysed by cysteine desulfurase / selenocysteine lyase: csd (MPSYJ_39550).
* Hydrogen selenide => Selenophosphoric acid. ATP + Hydrogen selenide + H2O <=> AMP + Selenophosphoric acid + Orthophosphate (R03595, EC 2.7.9.3). Catalysed by selenide, water dikinase: selD (MPSYJ_55120).
* L-Seryl-tRNA(Sec) + Selenophosphoric acid => L-Selenocysteinyl-tRNA(Sec). L-Seryl-tRNA(Sec) + Selenophosphoric acid <=> L-Selenocysteinyl-tRNA(Sec) + Orthophosphate (R08219, EC 2.9.1.1). Catalysed by L-seryl-tRNA(Ser) seleniumtransferase: selA (MPSYJ_55110).
* Selenate => Adenylyl selenate. ATP + Selenate <=> Diphosphate + Adenylyl selenate (R04929, EC 2.7.7.4). Catalysed by bifunctional enzyme CysN/CysC: cysNC (MPSYJ_24470); sulfate adenylyltransferase subunit 2: cysD (MPSYJ_24460).
* Se-Methyl-L-selenocysteine => Methaneselenol. Se-Methyl-L-selenocysteine + H2O <=> Pyruvate + Ammonia + Methaneselenol (R09366, EC 4.4.1.1). Catalysed by cystathionine gamma-lyase: MPSYJ_45220.
* L-Selenocysteine => L-Selenocystathionine. O-Phosphorylhomoserine + L-Selenocysteine <=> L-Selenocystathionine + Orthophosphate (R04944, EC 2.5.1.48). Catalysed by cystathionine gamma-synthase: MPSYJ_21830.
* Selenohomocysteine => L-Selenomethionine. Selenohomocysteine + 5-Methyltetrahydropteroyltri-L-glutamate <=> L-Selenomethionine + Tetrahydropteroyltri-L-glutamate (R09365, EC 2.1.1.13). Catalysed by 5-methyltetrahydrofolate--homocysteine methyltransferase: metH (MPSYJ_32190).
* L-Selenomethionine => Methaneselenol. L-Selenomethionine + H2O <=> Methaneselenol + Ammonia + 2-Oxobutanoate (R04770, EC 4.4.1.1). Catalysed by cystathionine gamma-lyase: MPSYJ_45220.
* L-Selenomethionine => Selenomethionyl-tRNA(Met). ATP + L-Selenomethionine + tRNA(Met) <=> AMP + Diphosphate + Selenomethionyl-tRNA(Met) (R04773, EC 6.1.1.10). Catalysed by methionyl-tRNA synthetase: metG (MPSYJ_20460).
* L-Selenocysteine => L-Selenocystathionine. O-Succinyl-L-homoserine + L-Selenocysteine <=> L-Selenocystathionine + Succinate (R04946, EC 2.5.1.48). Catalysed by cystathionine gamma-synthase: MPSYJ_21830.
* Selenite => Hydrogen selenide. Hydrogen selenide + 3 NADP+ + 3 H2O <=> Selenite + 3 NADPH + 5 H+ (R03596, EC 1.8.1.9). Catalysed by thioredoxin reductase (NADPH): trxB_1 (MPSYJ_08660), trxB_2 (MPSYJ_13320), trx_2 (MPSYJ_22920), MPSYJ_27930, trx_3 (MPSYJ_39500), MPSYJ_53230.
* Methylselenic acid => Methaneselenol. 2 NADPH + 2 H+ + Methylselenic acid <=> 2 NADP+ + 2 H2O + Methaneselenol (R09372, EC 1.8.1.9). Catalysed by thioredoxin reductase (NADPH): trxB_1, trxB_2, trx_2, MPSYJ_27930, trx_3, MPSYJ_53230.

Name of this pathway: Selenocompound metabolism - Mycolicibacterium psychrotolerans
KEGG pathway mpsc00450
Class: Metabolism > Metabolism of other amino acids
